L-histidine degradation into L-glutamate in Streptomyces adustus

Class: Amino-acid degradation. Proteins placed by automatic annotation (unreviewed entries).

Sub-pathway: N-formimidoyl-L-glutamate from L-histidine
Step 1 of 3: histidine ammonia-lyase (EC 4.3.1.3). Genes: hutH (FNH09_03950, A0A5N8V795)
  L-histidine = trans-urocanate + NH4(+) [RHEA:21232]
Step 2 of 3: urocanate hydratase (EC 4.2.1.49). Genes: hutU (FNH09_42640, A0A5N8VSB5)
  4-imidazolone-5-propanoate = trans-urocanate + H2O [RHEA:13101]
Step 3 of 3: imidazolonepropionase (EC 3.5.2.7). Genes: hutI (FNH09_41290, A0A5N8VQ56)
  4-imidazolone-5-propanoate + H2O = N-formimidoyl-L-glutamate [RHEA:23660]
